Organism: Tamilnaduibacter salinus. Proteins placed by automatic annotation (unreviewed entries).

Sub-pathway: D-ribose 5-phosphate from D-ribulose 5-phosphate (non-oxidative stage)
Step 1 of 1: ribose-5-phosphate isomerase (EC 5.3.1.6). Genes: rpiA (CF392_11305, A0A2A2I0X4)
  aldehydo-D-ribose 5-phosphate = D-ribulose 5-phosphate [RHEA:14657]

Sub-pathway: D-glyceraldehyde 3-phosphate and beta-D-fructose 6-phosphate from D-ribose 5-phosphate and D-xylulose 5-phosphate (non-oxidative stage)
Step 2 of 3: transaldolase (EC 2.2.1.2). Genes: tal (CF392_00615, A0A2A2I6S9)
  D-sedoheptulose 7-phosphate + D-glyceraldehyde 3-phosphate = D-erythrose 4-phosphate + beta-D-fructose 6-phosphate [RHEA:17053]

Pathway: pentose phosphate pathway (carbohydrate degradation) in Tamilnaduibacter salinus.
